Clusters of the STRING functional association network
Organism: Mediterraneibacter gnavus

Structural constituent of ribosome: rplU, rpmA, rpmF, rpmI, rpmE, rpsB, efp, rpsI, rplM, rpmH, rpsF, rpsR, rplI, rplK, rplA, rplJ, rplL, rpsL, rpsG, rpsJ, rplC, rplD, rplW, rplB, rpsS, rplV, rpsC, rplP, rpmC, rpsQ, rplN, rplX, rplE, rpsZ, rpsH, rplF, rplR, rpsE, rpmD, rplO, secY, CDL25_11650, infA, rpsM, rpsK, rpsD, rpoA, rplQ, rpsP, rpsT, rpsO, rpsU, rpmB
Structural constituent of ribosome: rplU, rpmA, rpsB, rpsI, rplM, rpsF, rpsR, rplI, rplK, rplA, rplJ, rplL, rpsL, rpsG, rpsJ, rplC, rplD, rplW, rplB, rpsS, rplV, rpsC, rplP, rpmC, rpsQ, rplN, rplX, rplE, rpsZ, rpsH, rplF, rplR, rpsE, rpmD, rplO, secY, CDL25_11650, infA, rpsM, rpsK, rpsD, rpoA, rplQ, rpsP, rpsO
Phenylalanine, tyrosine and tryptophan biosynthesis: CDL27_12975, CDL18_03230, aroC, hisC, CDL18_00885, aroF, aroB, aroE, aroK, aroK-2, CDL23_11515, aroA, CDL23_05565
Aromatic amino acid biosynthesis: aroB, aroE, aroK, aroK-2, aroA
Structural constituent of ribosome: rpsB, rplM, rpsL, rpsG, rpsJ, rplC, rplD, rplW, rplB, rpsS, rplV, rpsC, rplP, rpmC, rpsQ, rplN, rplX, rplE, rpsZ, rpsH, rplF, rplR, rpsE, rpmD, rplO, secY, CDL25_11650, infA, rpsM
Glutamine family amino acid biosynthetic process, and Competence protein: CDL25_01195, GCA_900067245_00461, CDL25_01200, CDL27_11150, CDL18_01165, CDL27_11140, CDL18_01175, argD, argB, argJ, CDL18_01195, argC, proA, proB, argG, proC, argH
Arginine biosynthesis: argD, argB, argJ, argC, argG, argH
rRNA-binding: rpsB, rpsL, rpsG, rpsJ, rplB, rpsS, rpsC, rplP, rpsQ, rplN, rplE, rpsZ, rpsH, rpsM
Mixed, incl. Competence protein, and GerMN domain: CDL25_01195, GCA_900067245_00461, CDL25_01200, CDL27_11150, CDL18_01165, CDL27_11140
Mixed, incl. mRNA binding, and Ribosomal subunit: rpsJ, rpsS, rpsC, rpsQ, rplN, rpsZ
2-Oxocarboxylic acid metabolism, and Pyruvate metabolism: CDL25_12485, pyk, gltA, CDL25_00305, CDL18_00325, CDL18_00335, ilvB, ilvD, leuB, CDL18_00940, pflA, pflB, CDL25_13230, CDL27_08405, CDL25_11040, CDL25_11035, CDL23_03790, eno, CDL27_16810, CDL23_01485, CDL23_11450, ldh, pckA, CDL23_11900, nifJ, CDL20_01660, ilvB-2, CDL18_09935, CDL20_12245, leuC, leuD, CDL25_14295, CDL25_03430, CDL24_08880, ilvC, CDL23_12185, leuA, CDL18_11125, CDL25_02405
Valine, leucine and isoleucine biosynthesis, and Pyruvate metabolism: CDL25_12485, pyk, ilvB, ilvD, leuB, CDL18_00940, pflA, pflB, CDL25_13230, CDL27_08405, eno, ldh, pckA, nifJ, CDL20_01660, ilvB-2, CDL18_09935, CDL20_12245, leuC, leuD, CDL25_14295, CDL25_03430, CDL24_08880, ilvC, leuA, CDL18_11125, CDL25_02405
Valine, leucine and isoleucine biosynthesis: ilvB, ilvD, leuB, ilvB-2, CDL18_09935, CDL20_12245, leuC, leuD, CDL25_03430, CDL24_08880, ilvC, leuA
Acetolactate synthase activity: ilvB, ilvB-2, CDL18_09935, CDL24_08880, ilvC
Pyruvate metabolism, and Organic radical enzyme activase: pyk, CDL18_00940, pflA, pflB, CDL25_13230, CDL27_08405, eno, ldh, pckA, nifJ, CDL20_01660, CDL18_11125, CDL25_02405
Pyruvate metabolism: CDL18_00940, ldh, nifJ, CDL20_01660, CDL18_11125, CDL25_02405
Nitrogen metabolism, and Tricarboxylic acid cycle: gltA, CDL25_00305, CDL18_00325, CDL18_00335, CDL25_11040, CDL25_11035, CDL23_03790, CDL27_16810, CDL23_01485, CDL23_11450, CDL23_11900, CDL23_12185
Glutamate biosynthetic process, and Glutamate-ammonia ligase activity: gltA, CDL25_00305, CDL25_11040, CDL25_11035, CDL23_03790, CDL23_11450, CDL23_11900
Tricarboxylic acid cycle, and 2-isopropylmalate synthase activity: CDL18_00325, CDL18_00335, CDL27_16810, CDL23_01485, CDL23_12185
Pentose phosphate pathway, and Glycolytic process: CDL27_12890, CDL25_04350, fbp, kbaY, CDL25_15475, CDL23_05200, pfp, GCA_900067245_01695, GCA_900067245_01705, pdxT, pdxS, CDL27_12160, pgi, CDL27_10865, CDL27_10920, pfkA, fsa, CDL18_04675, CDL18_04680, pfkA-2, CDL18_08615, rpiB, fba, CDL25_13815, CDL18_10390, gap, pgk, tpiA, gpmI, eno-2
Pentose phosphate pathway, and Vitamin B6 metabolic process: CDL27_12890, CDL25_15475, CDL23_05200, GCA_900067245_01695, GCA_900067245_01705, pdxT, pdxS, CDL27_12160, CDL27_10865, CDL27_10920, CDL18_04675, CDL18_04680, CDL18_08615, rpiB, CDL25_13815, CDL18_10390
Pentose phosphate pathway: CDL27_12890, CDL25_15475, CDL23_05200, GCA_900067245_01695, GCA_900067245_01705, CDL27_12160, CDL18_04675, CDL18_04680, CDL18_08615, rpiB, CDL25_13815
Thiamin diphosphate-binding fold: CDL25_15475, CDL23_05200, CDL18_04675, CDL18_04680, CDL25_13815
Glycolysis, and Fructose-bisphosphate aldolase class-II: fbp, kbaY, pfp, pgi, pfkA, fsa, pfkA-2, fba, gap, pgk, tpiA
Phosphofructokinase, and Aldehyde-lyase activity: pfp, pgi, pfkA, fsa, pfkA-2, fba
Mixed, incl. Histidine biosynthesis, and rRNA pseudouridine synthesis: hisA, hisF, hisH, GCA_900067245_01725, CDL27_00685, CDL18_10910, CDL23_07725, CDL18_10900, CDL27_00665, CDL27_00660, CDL18_10885, CDL27_00650, recU, hisZ, hisG, hisD, hisB, hisI
Mixed, incl. rRNA pseudouridine synthesis, and RNA (C5-cytosine) methyltransferase: GCA_900067245_01725, CDL27_00685, CDL18_10910, CDL23_07725, CDL18_10900, CDL27_00665, CDL27_00660, CDL18_10885, CDL27_00650, recU
Mixed, incl. RNA (C5-cytosine) methyltransferase, and Pseudouridine synthase, RsuA/RluB/E/F: CDL18_10910, CDL23_07725, CDL18_10900, CDL27_00665, CDL27_00660
Histidine biosynthesis: hisF, hisH, hisD, hisB, hisI
Mixed, incl. Methionine metabolic process, and O-acetylhomoserine/O-acetylserine sulfhydrylase: CDL18_03380, CDL27_04755, metAA, GCA_900067245_00667, CDL27_08545, metK, CDL26_11610, CDL25_13470, CDL27_16310, metN, CDL25_13455, CDL18_12725, CDL18_12720, CDL27_10750, CDL26_02260, CDL25_06970, luxS, metF, CDL23_12210, CDL27_09955, CDL20_12810
Methionine metabolic process, and O-acetylhomoserine/O-acetylserine sulfhydrylase: CDL18_03380, CDL27_04755, metAA, GCA_900067245_00667, CDL27_08545, metK, CDL26_11610, CDL26_02260, CDL25_06970, luxS, metF, CDL23_12210, CDL27_09955, CDL20_12810
S-methyltransferase activity, and S-adenosylmethionine synthetase, central domain: GCA_900067245_00667, CDL27_08545, metK, metF, CDL23_12210, CDL27_09955, CDL20_12810
Mixed, incl. Citrate cycle (TCA cycle), and Lipoprotein: CDL25_13470, CDL27_16310, metN, CDL25_13455, CDL18_12725, CDL18_12720, CDL27_10750
Nicotinate and nicotinamide metabolism, and Pantothenate metabolic process: CDL23_09070, nadE, CDL23_13855, panB, panC, panD, coaX, CDL23_14810, CoaBC, CDL25_13990, CDL18_06640, nadC, CDL27_03470, CDL27_03465, CDL23_10430, CDL27_06565, CDL20_03970
Nicotinate and nicotinamide metabolism: CDL23_09070, nadE, CDL23_10430, CDL27_06565, CDL20_03970
Pantothenate metabolic process, and YqgF/RNase H-like domain: CDL23_13855, panB, panC, panD, coaX, CDL23_14810, CoaBC, CDL25_13990
Mixed, incl. Phosphatidylglycerol metabolic process, and Aspartyl protease: CDL27_00355, CDL27_00350, CDL27_00345, CDL27_00340, lspA, CDL27_00330, sepF, CDL24_09950, CDL18_03590, CDL18_03330, CDL18_03325, CDL18_03320, pgsA, rimO, gmk, CDL20_00315, cls, CDL23_08825, CDL24_01215, GCA_900067245_02006, cls-2, CDL27_08940, ppk1, CDL23_07605
Mixed, incl. Phosphatidylglycerol metabolic process, and Cobalt ion binding: CDL27_00345, CDL18_03330, CDL18_03325, CDL18_03320, pgsA, rimO, gmk, CDL20_00315, cls, CDL23_08825, CDL24_01215, cls-2, ppk1, CDL23_07605
Mixed, incl. CDP-diacylglycerol--glycerol-3-phosphate 3-phosphatidyltransferase, and GDP metabolic process: CDL27_00345, CDL18_03320, pgsA, rimO, gmk, CDL20_00315
Cardiolipin synthase activity, and Cobalt ion binding: cls, CDL23_08825, CDL24_01215, cls-2, ppk1, CDL23_07605
